Lipoprotein biosynthesis (N-acyl transfer) in Streptomyces hawaiiensis

Class: Protein modification. Proteins placed by automatic annotation (unreviewed entries).

Member: apolipoprotein N-acyltransferase (EC 2.3.1.269). Genes: lnt (CEB94_04985, A0A6G5R7X2), lnt (CEB94_06935, A0A6G5RAF7)
  N-terminal S-1,2-diacyl-sn-glyceryl-L-cysteinyl-[lipoprotein] + a glycerophospholipid = N-acyl-S-1,2-diacyl-sn-glyceryl-L-cysteinyl-[lipoprotein] + a 2-acyl-sn-glycero-3-phospholipid + H(+) [RHEA:48228]
